Organism: Trifolium pratense
Source: MapMan bin assignment (PLAZA 5.0)

Genes assigned to this bin (2):
- TPR.G6538
- TPR.G6604

MapMan bin: RNA processing > organelle machinery > ribonuclease activities > endoribonuclease (RNC3/4)
Identifier: 16.11.1.8
Parent bin: RNA processing > organelle machinery > ribonuclease activities
